Path2Models BMID000000140497: Methane metabolism
Organism: Krokinobacter sp. (strain 4H-3-7-5)
21 reactions and 37 genes.
The model assigns no subsystems; reactions are grouped by the KEGG pathway of their KEGG reaction, so a group may be only a fragment of its pathway. Arrows are two-way because the pipeline did not curate directions.

reaction | equation | compartment | EC | gene rule | PMID
D-fructose-1,6-bisphosphate D-glyceraldehyde-3-phosphate-lyase (glycerone-phosphate-forming) | D-fructofuranose 1,6-bisphosphate(4-) <=> D-glyceraldehyde 3-phosphate + glycerone phosphate | intracellular | 4.1.2.13 | Krodi_0486 or MetaCyc_GHAF_494_MONOMER | -
ATP:D-fructose-6-phosphate 1-phosphotransferase | H(+) + D-fructofuranose 1,6-bisphosphate(4-) + ADP <=> ATP + beta-D-fructofuranose 6-phosphate(2-) | intracellular | 2.7.1.11 | Krodi_2847 or Krodi_0970 or MetaCyc_GHAF_2901_MONOMER | -
D-Fructose-1,6-bisphosphate 1-phosphohydrolase | H2O + D-fructofuranose 1,6-bisphosphate(4-) <=> beta-D-fructofuranose 6-phosphate(2-) + phosphate | intracellular | 3.1.3.11 | Krodi_0970 or Krodi_2847 or MetaCyc_GHAF_983_MONOMER or MetaCyc_GHAF_984_MONOMER | -
(S)-malate:NAD+ oxidoreductase | H(+) + NADH(2-) + oxaloacetate <=> NAD(+) + (S)-malate | intracellular | 1.1.1.299, 1.1.1.37, 1.1.1.38 | Krodi_1926 or MetaCyc_GHAF_2757_MONOMER | -
3-Phospho-D-glycerate:NAD+ 2-oxidoreductase | H(+) + NADH(2-) + 3-phospho-hydroxypyruvate <=> 3-phospho-D-glycerate + NAD(+) | intracellular | 1.1.1.95 | Krodi_0982 or Krodi_2453 or MetaCyc_GHAF_2503_MONOMER | -
2-Phospho-D-glycerate 2,3-phosphomutase | 3-phospho-D-glycerate <=> 2-phospho-D-glycerate | intracellular | 5.4.2.1, 5.4.2.4 | Krodi_0722 or MetaCyc_GHAF_224_MONOMER or MetaCyc_GHAF_734_MONOMER | -
2-phospho-D-glycerate hydro-lyase (phosphoenolpyruvate-forming) | H2O + phosphoenolpyruvate <=> 2-phospho-D-glycerate | intracellular | 4.2.1.11 | Krodi_1862 or MetaCyc_GHAF_1892_MONOMER | -
methanol:NAD+ oxidoreductase | H(+) + NADH(2-) + formaldehyde <=> methanol + NAD(+) | intracellular | 1.1.1.244 | Krodi_0304 or Krodi_0958 | -
Methanol:oxygen oxidereductase | hydrogen peroxide + formaldehyde <=> methanol + dioxygen | intracellular | 1.1.3.13 | Krodi_0304 or Krodi_0958 | -
methanol:ferricytochrome-c oxidoreductase | 2 H(+) + 2 ferrocytochrome c + formaldehyde <=> methanol + 2 ferricytochrome c | intracellular | 1.1.2.7 | Krodi_0304 or Krodi_0958 | -
3-Phosphoserine:2-oxoglutarate aminotransferase | 2-oxoglutarate + O-phospho-L-serine <=> 3-phospho-hydroxypyruvate + L-glutamate | intracellular | 2.6.1.52 | Krodi_2454 or MetaCyc_GHAF_2504_MONOMER | -
phosphate:oxaloacetate carboxy-lyase (adding phosphate;phosphoenolpyruvate-forming) | H(+) + oxaloacetate + phosphate <=> CO(2) + H2O + phosphoenolpyruvate | intracellular | 4.1.1.31 | Krodi_2800 or Krodi_1376 | -
pyruvate:ferredoxin 2-oxidoreductase (CoA-acetylating) | H(+) + CO(2) + reduced ferredoxin + acetyl-CoA(4-) <=> CoA + oxidized ferredoxin + pyruvate | intracellular | 1.2.7.-, 1.2.7.1 | Krodi_0286 or Krodi_0575 or Krodi_0576 or Krodi_0772 or Krodi_2977 | -
ATP:pyruvate,water phosphotransferase | H2O + pyruvate + ATP <=> 2 H(+) + AMP + phosphoenolpyruvate + phosphate | intracellular | 2.7.9.2 | Krodi_1098 | -
O-phospho-L-serine phosphohydrolase | H2O + O-phospho-L-serine <=> L-serine + phosphate | intracellular | 3.1.3.2, 3.1.3.26, 3.1.3.3, 3.1.3.8 | - | -
L-Serine:glyoxylate aminotransferase | L-serine + glyoxylate <=> glycine + 3-hydroxypyruvate | intracellular | 2.6.1.45 | Krodi_0490 or Krodi_2422 | -
5,10-Methylenetetrahydrofolate:glycine hydroxymethyltransferase | (6R)-5,10-methylenetetrahydrofolate + H2O + glycine <=> L-serine + (6S)-5,6,7,8-tetrahydrofolate | intracellular | 2.1.2.1 | Krodi_2422 or Krodi_2273 or MetaCyc_GHAF_2472_MONOMER | -
5,10-methylenetetrahydromethanopterin:glycine hydroxymethyltransferase | H2O + glycine + 5,10-methylenetetrahydromethanopterin(3-) <=> L-serine + 5,6,7,8-tetrahydromethanopterin(3-) | intracellular | 2.1.2.-, 2.1.2.1 | Krodi_2422 | -
ATP:acetate phosphotransferase | acetyl phosphate(2-) + ADP <=> acetate + ATP | intracellular | 2.7.2.1, 2.7.2.15 | MetaCyc_GHAF_1897_MONOMER | -
Acetate:CoA ligase (AMP-forming) | diphosphate(3-) + AMP + acetyl-CoA(4-) <=> CoA + acetate + ATP | intracellular | 6.2.1.1 | Krodi_0900 or MetaCyc_GHAF_914_MONOMER | -
acetyl-CoA:phosphate acetyltransferase | CoA + acetyl phosphate(2-) <=> acetyl-CoA(4-) + phosphate | intracellular | 2.3.1.8 | MetaCyc_GHAF_1593_MONOMER | -

Genes: Krodi_0486, MetaCyc_GHAF_494_MONOMER, Krodi_1862, MetaCyc_GHAF_1892_MONOMER, Krodi_0722, MetaCyc_GHAF_224_MONOMER, MetaCyc_GHAF_734_MONOMER, Krodi_2847, Krodi_0970, MetaCyc_GHAF_2901_MONOMER, MetaCyc_GHAF_983_MONOMER, MetaCyc_GHAF_984_MONOMER, Krodi_0900, MetaCyc_GHAF_914_MONOMER, Krodi_1926, MetaCyc_GHAF_2757_MONOMER, Krodi_0490, Krodi_2422, Krodi_0982, Krodi_2453, MetaCyc_GHAF_2503_MONOMER, Krodi_2454, MetaCyc_GHAF_2504_MONOMER, Krodi_2273, MetaCyc_GHAF_2472_MONOMER, Krodi_2800, Krodi_1376, Krodi_0304, Krodi_0958, Krodi_0286, Krodi_0575, Krodi_0576, Krodi_0772, Krodi_2977, Krodi_1098, MetaCyc_GHAF_1897_MONOMER, MetaCyc_GHAF_1593_MONOMER